Organism: Loxia curvirostra. Proteins placed by automatic annotation (unreviewed entries).

Sub-pathway: phosphatidylglycerol from CDP-diacylglycerol
Step 1 of 2: CDP-diacylglycerol--glycerol-3-phosphate 1-phosphatidyltransferase (EC 2.7.8.5). Genes: Pgs1 (LOXCUR_R07141, A0A7K7IE07)
  a CDP-1,2-diacyl-sn-glycerol + sn-glycerol 3-phosphate = a 1,2-diacyl-sn-glycero-3-phospho-(1'-sn-glycero-3'-phosphate) + CMP + H(+) [RHEA:12593]

Pathway: phosphatidylglycerol biosynthesis (phospholipid metabolism) in Loxia curvirostra.
